Organism: Zea mays NC350
Source: MaizeGDB_E2P2_NC350 E2P2 pathway table (computationally predicted pathway/genome database)

Reactions in order:
1. glucobrassicin + H2O => indol-3-yl-acetothiohydroxamate-O-sulfonate + D-glucopyranose + H+ (EC 3.2.1.147)
   no enzyme is linked to this step in the database
2. indol-3-yl-acetothiohydroxamate-O-sulfonate => indolylmethylisothiocyanate + sulfate (spontaneous)
3. indolylmethylisothiocyanate => indole-3-carbinonium ion + isothiocyanate
   no enzyme is linked to this step in the database
4. indole-3-carbinonium ion + H2O => indole-3-carbinol + H+ (spontaneous)
5. indole-3-carbinol + an oxidized electron carrier => indole-3-carboxaldehyde + a reduced two electron carrier (EC 1.1; spontaneous)
6. indole-3-carboxaldehyde => indole-3-carboxylate
   no enzyme is linked to this step in the database
7. indole-3-carbinol + L-cysteine => indol-3-ylmethyl-cysteine + H2O (spontaneous)
   follows step 4
8. indole-3-carbinol + glutathione => indol-3-ylmethyl-glutathione + H2O (spontaneous)
   follows step 4
9. indole-3-carbinol + indole-3-carbinol => 3,3'-di(indol-3-yl)methane + formaldehyde + H2O (spontaneous)
   follows step 4
10. indol-3-yl-acetothiohydroxamate-O-sulfonate => (indole-3-yl)acetonitrile + sulfate + sulfur(0) (EC 4.99.1)
   no enzyme is linked to this step in the database
   follows step 1
11. (indole-3-yl)acetonitrile + 2 H2O => (indol-3-yl)acetate + ammonium (EC 3.5.5.1)
   enzyme: nitrilase, encoded by Zm00036ab191010, Zm00036ab254280, Zm00036ab421680
12. (indol-3-yl)acetate => indole-3-carboxylate
   no enzyme is linked to this step in the database
13. indole-3-carbinonium ion + L-ascorbate => ascorbigen (spontaneous)
   follows step 3

Genes (3): Zm00036ab191010, Zm00036ab254280, Zm00036ab421680

This is the pathway indole glucosinolate activation (herbivore attack)

Identifier: PWYQT-4476
Synonyms: indole glucosinolate breakdown (herbivore attack); glucosinolate activation; glucosinolate degradation
Pathway class: Glucosinolate Activation
Evidence in the reference record: experimental
References: PMID 18346197

Summary (from the reference record of this pathway):
Glucosinolates are beta-thio-glucosides. They are found prominently in the order Capparales, which includes cabbage, mustard, oilseed rape, broccoli, and the model plant Arabidopsis. In addition to be responsible for the typical sharp taste and odor of many glucosinolate-producing plants, glucosinolates play an important role in plant defense. In plant herbivore defense, upon insect chewing on the plant tissues, glucosinolates are hydrolyzed and broken down to toxic compounds by the myrosinase (beta-thioglucoside glucohydrolase) system. In this process, bioactive isothiocyanate, simple nitrile and epithionitrile are produced from aliphatic glucosinolates, whereas, only isothiocyante and simple nitrile are produced from indole glucosinolates [PMID 18346197]. Additionally, indole glucosinolates can be hydrolyzed in vivo in living plant cells by the specific myrosinase PEN2-dependent pathway indole glucosinolate breakdown (active in intact plant cell). The hydrolysis products in the PEN2- pathway are different from the insect chewing induced indole glucosinolate degradation, and are found bioactive in broad-spectrum antifungal defense [PMID 19095900]. The insect chewing-induced pathway, as depicted here, is independent of the previously characterized myrosinases TGG1 and TGG2, as tgg1 tgg2 double mutants excreted a similar metabolite profile as the wild type plants [PMID 18346197].
